Glutathione metabolism in Staphylococcus aureus subsp. aureus USA300

Class: Sulfur metabolism. Proteins placed by automatic annotation (unreviewed entries).

Member: glutathione gamma-glutamate hydrolase (EC 3.4.19.13); gamma-glutamyltransferase (EC 2.3.2.2). Genes: ggt (SAUSA300_0204, A0A0H2XIS9)
  glutathione + H2O = L-cysteinylglycine + L-glutamate [RHEA:28807]
  an N-terminal (5-L-glutamyl)-[peptide] + an alpha-amino acid = 5-L-glutamyl amino acid + an N-terminal L-alpha-aminoacyl-[peptide] [RHEA:23904]
  an S-substituted glutathione + H2O = an S-substituted L-cysteinylglycine + L-glutamate [RHEA:59468]
